AGORA2 Kocuria palustris CD07 3: genome-scale metabolic model of Kocuria palustris CD07 3 (version 2.01)
AGORA2 reconstructs the metabolism of human-associated microbes: drafts from KBase/ModelSEED refined with the DEMETER pipeline (Heinken et al. 2023, PMID 36658342).

The model has 1107 reactions, 1025 metabolites and 684 genes. Metabolites by compartment: cytoplasm 918, extracellular 107.
Reactions are grouped by the subsystem they have in other AGORA2 strains.

Subsystems (reactions, genes):
- Glycerophospholipid metabolism: 126, 22
- Transport, extracellular: 120, 83
- Fatty acid synthesis: 118, 20
- Exchange/demand reaction: 117, 104
- Nucleotide interconversion: 48, 27
- Cell wall biosynthesis: 34, 13
- Glycolysis/gluconeogenesis: 29, 34
- Valine, leucine, and isoleucine metabolism: 25, 24
- Folate metabolism: 21, 14
- Pentose phosphate pathway: 21, 20
- Methionine and cysteine metabolism: 20, 16
- Respiration: 20, 25
- Citric acid cycle: 19, 14
- Glycine, serine, alanine, and threonine metabolism: 19, 23
- Peptide metabolism: 18, 5
- Ubiquinone and other terpenoid-quinone biosynthesis: 18, 5
- Terpenoid backbone biosynthesis: 18, 9
- Arginine and proline metabolism: 15, 22
- Histidine metabolism: 13, 15
- Pyruvate metabolism: 12, 15
- Aminosugar metabolism: 11, 12
- Starch and sucrose metabolism: 11, 8
- Vitamin B2 metabolism: 11, 10
- Phenylalanine metabolism: 11, 12
- Purine catabolism: 10, 9
- Vitamin B12 metabolism: 10, 2
- CoA synthesis: 10, 9
- Purine synthesis: 10, 11
- Heme synthesis: 10, 8
- NAD metabolism: 10, 8
- Benzoate degradation: 9, 10
- Glutamate metabolism: 9, 10
- Pyrimidine synthesis: 9, 13
- Pyrimidine catabolism: 9, 5
- Fructose and mannose metabolism: 9, 11
- Propanoate metabolism: 8, 14
- Fatty acid oxidation: 8, 11
- Tryptophan metabolism: 7, 10
- Alanine and aspartate metabolism: 7, 8
- Thiamine metabolism: 7, 6
- Urea cycle: 6, 6
- Lysine metabolism: 6, 6
- Glutathione metabolism: 5, 7
- Biotin metabolism: 5, 6
- Sulfur metabolism: 5, 8
- Galactose metabolism: 5, 4
- Glyoxylate and dicarboxylate metabolism: 5, 4
- Unassigned: 5, 6
- Tyrosine metabolism: 4, 7
- Vitamin B6 metabolism: 4, 5
- Beta-alanine metabolism: 4, 3
- Nucleotide salvage pathway: 4, 5
- Butanoate metabolism: 3, 3
- Cholesterol metabolism: 3, 3
- Naphthalene degradation: 3, 1
- ROS detoxification: 3, 6
- Polycyclic aromatic hydrocarbon degradation: 2, 1
- Methane metabolism: 2, 2
- tRNA Charging: 2, 2
- Nitrogen metabolism: 2, 1
- Carbon fixation pathways in prokaryotes: 1, 3
- Aminobenzoate degradation: 1, 1
- Pentose and glucuronate interconversions: 1, 2
- Lipopolysaccharide biosynthesis: 1, 1
- Tetrahydrobiopterin metabolism: 1, 1
- Miscellaneous: 1, 1
- Squalene and cholesterol synthesis: 1, 2
- Oxidative phosphorylation: 1, 1
- Plant polysaccharide degradation: 1, 1
- Lipoate metabolism: 1, 2
- Others: 1, 1
- Reactions with no subsystem: 1, 0